Biosynthesis of unsaturated fatty acids - Allostella sp. ATCC 35155
KEGG pathway stel01040
Organism: Allostella sp. ATCC 35155 (Prokaryotes > Bacteria > Alphaproteobacteria > Allostella)
Derived from the reference map by orthology, which does not show that the pathway is active here.
Class: Metabolism > Lipid metabolism

Reactions:
  Palmitoyl-CoA => Hexadecanoic acid. Palmitoyl-CoA + H2O <=> CoA + Hexadecanoic acid (R01274, EC 3.1.2.2, 3.1.2.-). Catalysed by acyl-CoA thioesterase I: STAQ_08900; acyl-CoA thioesterase: STAQ_23160.
